# Oropetium_20150105_22902 targets

Organism: Oropetium thomaeum
Source: PlantRegMap
Method: promoter motif matches that lie in conserved elements or pass the FunTFBS conservation filter

Targets with a functional binding site (FunTFBS) (11):
Oropetium_20150105_21633, Oropetium_20150105_06435, Oropetium_20150105_10867, Oropetium_20150105_12439, Oropetium_20150105_23673, Oropetium_20150105_21634, Oropetium_20150105_13669, Oropetium_20150105_27355, Oropetium_20150105_18346, Oropetium_20150105_11262, Oropetium_20150105_09141

Targets with a motif in a conserved element (44):
Oropetium_20150105_22269, Oropetium_20150105_06430, Oropetium_20150105_02585, Oropetium_20150105_07186, Oropetium_20150105_03187, Oropetium_20150105_18389, Oropetium_20150105_23261, Oropetium_20150105_18907, Oropetium_20150105_09741, Oropetium_20150105_12175, Oropetium_20150105_18599, Oropetium_20150105_02227, Oropetium_20150105_28435, Oropetium_20150105_03553, Oropetium_20150105_07897, Oropetium_20150105_22596, Oropetium_20150105_08712, Oropetium_20150105_20519, Oropetium_20150105_00966, Oropetium_20150105_18657, Oropetium_20150105_00067, Oropetium_20150105_27381, Oropetium_20150105_00003, Oropetium_20150105_12294, Oropetium_20150105_11755,
Oropetium_20150105_04260, Oropetium_20150105_15074, Oropetium_20150105_02825, Oropetium_20150105_00004, Oropetium_20150105_26487, Oropetium_20150105_01091, Oropetium_20150105_05799, Oropetium_20150105_26296, Oropetium_20150105_10288, Oropetium_20150105_22336, Oropetium_20150105_09919, Oropetium_20150105_19481, Oropetium_20150105_15506, Oropetium_20150105_22769, Oropetium_20150105_27973, Oropetium_20150105_05428, Oropetium_20150105_07491, Oropetium_20150105_19392, Oropetium_20150105_14257
